Organism: Aeromicrobium phragmitis. Proteins placed by automatic annotation (unreviewed entries).

Sub-pathway: NH(3) and pyruvate from L-alanine
Step 1 of 1: alanine dehydrogenase (EC 1.4.1.1). Genes: ald (D9V41_03065, A0A3L8PNL0)
  L-alanine + NAD(+) + H2O = pyruvate + NH4(+) + NADH + H(+) [RHEA:18405]

Pathway: L-alanine degradation via dehydrogenase pathway (amino-acid degradation) in Aeromicrobium phragmitis.
